Lipoprotein biosynthesis (diacylglyceryl transfer) in Pseudolactococcus reticulitermitis

Class: Protein modification. Proteins placed by automatic annotation (unreviewed entries).

Member: phosphatidylglycerol--prolipoprotein diacylglyceryl transferase (EC 2.5.1.145). Genes: lgt (RsY01_597, A0A224X2D7)
  L-cysteinyl-[prolipoprotein] + a 1,2-diacyl-sn-glycero-3-phospho-(1'-sn-glycerol) = an S-1,2-diacyl-sn-glyceryl-L-cysteinyl-[prolipoprotein] + sn-glycerol 1-phosphate + H(+) [RHEA:56712]
